Phospholipid metabolism in Zestomonas carbonaria

Class: Lipid metabolism. Proteins placed by automatic annotation (unreviewed entries).

Member: acyl phosphate:glycerol-3-phosphate acyltransferase (EC 2.3.1.275). Genes: plsY (PSEWESI4_02818, A0A7U7IA76)
  an acyl phosphate + sn-glycerol 3-phosphate = a 1-acyl-sn-glycero-3-phosphate + phosphate [RHEA:34075]
Member: phosphate acyltransferase (EC 2.3.1.274). Genes: plsX (PSEWESI4_02084, A0A7U7EMP9)
  a fatty acyl-[ACP] + phosphate = an acyl phosphate + holo-[ACP] [RHEA:42292]
